Receptor: FZD5
Organism: Callithrix jacchus

Ligands in cell-cell communication lists:
CTHRC1: listed by ConnectomeDB2025; inferred from the human pair; PMID 18606138
SFRP2: listed by ConnectomeDB2025; inferred from the human pair; PMID 28840375
WNT1: listed by ConnectomeDB2025; inferred from the human pair; PMID 28733458
WNT10A: listed by ConnectomeDB2025; inferred from the human pair; PMID 28733458
WNT10B: listed by ConnectomeDB2025; inferred from the human pair; PMID 11092808
WNT11: listed by ConnectomeDB2025; inferred from the human pair; PMID 34564708
WNT2 (Protein Wnt-2): listed by ConnectomeDB2025; inferred from the human pair; PMID 11092808
WNT2B: listed by ConnectomeDB2025; inferred from the human pair; PMID 21856951
WNT3: listed by ConnectomeDB2025; inferred from the human pair; PMID 28733458
WNT3A: listed by ConnectomeDB2025; inferred from the human pair; PMID 22753465, 25605717, 28733458, 37014927
WNT4: listed by ConnectomeDB2025; inferred from the human pair; PMID 25605717
WNT5A: listed by ConnectomeDB2025; inferred from the human pair; PMID 11092808, 25605717, 35295855, 37014927, 9054360
WNT5B: listed by ConnectomeDB2025; inferred from the human pair; PMID 25605717
WNT7A (Protein Wnt-7a): listed by ConnectomeDB2025; inferred from the human pair; PMID 12857724, 18230341, 28733458
WNT7B: listed by ConnectomeDB2025; inferred from the human pair; PMID 27869803, 28733458
WNT8A: listed by ConnectomeDB2025; inferred from the human pair; PMID 28733458
WNT8B: listed by ConnectomeDB2025; inferred from the human pair; PMID 28733458
WNT9A: listed by ConnectomeDB2025; inferred from the human pair; PMID 28733458
WNT9B: listed by ConnectomeDB2025; inferred from the human pair; PMID 28733458, 30978219